# Arginine and proline metabolism - Salinimonas sediminis
KEGG pathway salm00330
Organism: Salinimonas sediminis (Prokaryotes > Bacteria > other Gammaproteobacteria > Salinimonas)
Projected from a reference pathway through KEGG orthologs, so not all of it need apply to this organism.
Class: Metabolism > Amino acid metabolism

[Proline biosynthesis, glutamate => proline (module M00015, complete in this genome)]
(1) L-Glutamate => L-Glutamyl 5-phosphate. ATP + L-Glutamate <=> ADP + L-Glutamyl 5-phosphate (R00239, EC 2.7.2.11). Catalysed by glutamate 5-kinase: proB (D0Y50_00270), proB (D0Y50_08780).
(2) L-Glutamyl 5-phosphate => L-Glutamate 5-semialdehyde. L-Glutamate 5-semialdehyde + Orthophosphate + NADP+ <=> L-Glutamyl 5-phosphate + NADPH + H+ (R03313, EC 1.2.1.41). Catalysed by glutamate-5-semialdehyde dehydrogenase: D0Y50_08785.
(3) L-Glutamate 5-semialdehyde <=> (S)-1-Pyrroline-5-carboxylate. L-Glutamate 5-semialdehyde <=> (S)-1-Pyrroline-5-carboxylate + H2O (R03314). Non-enzymatic.
(4) (S)-1-Pyrroline-5-carboxylate <=> L-Proline. L-Proline + NADP+ <=> (S)-1-Pyrroline-5-carboxylate + NADPH + H+ (R01251, EC 1.5.1.2). Catalysed by pyrroline-5-carboxylate reductase: D0Y50_14855.

[Proline degradation, proline => glutamate (module M00970, complete in this genome)]
(1) L-Proline => (S)-1-Pyrroline-5-carboxylate. L-Proline + Quinone <=> (S)-1-Pyrroline-5-carboxylate + Hydroquinone (R01253, EC 1.5.5.2). Catalysed by RHH-type transcriptional regulator, proline utilization regulon repressor / proline dehydrogenase / delta 1-pyrroline-5-carboxylate dehydrogenase: putA (D0Y50_02400).
(2) (S)-1-Pyrroline-5-carboxylate <=> L-Glutamate 5-semialdehyde. L-Glutamate 5-semialdehyde <=> (S)-1-Pyrroline-5-carboxylate + H2O (R03314). Non-enzymatic.
(3) L-Glutamate 5-semialdehyde => L-Glutamate. L-Glutamate 5-semialdehyde + NADP+ + H2O <=> L-Glutamate + NADPH + H+ (R13148, EC 1.2.1.88). Catalysed by RHH-type transcriptional regulator, proline utilization regulon repressor / proline dehydrogenase / delta 1-pyrroline-5-carboxylate dehydrogenase: putA.

[Arginine succinyltransferase pathway, arginine => glutamate (module M00879, partly present)]
(1) L-Arginine => N2-Succinyl-L-arginine. Succinyl-CoA + L-Arginine <=> CoA + N2-Succinyl-L-arginine (R00832, EC 2.3.1.109). Catalysed by arginine N-succinyltransferase: astA (D0Y50_01640).
(2) N2-Succinyl-L-arginine => N2-Succinyl-L-ornithine. N2-Succinyl-L-arginine + 2 H2O <=> N2-Succinyl-L-ornithine + CO2 + 2 Ammonia (R04189, EC 3.5.3.23). Catalysed by succinylarginine dihydrolase: astB (D0Y50_07845).
(3) N2-Succinyl-L-ornithine => N-Succinyl-L-glutamate 5-semialdehyde. Reaction R04217. No gene is listed for this step.
(4) N-Succinyl-L-glutamate 5-semialdehyde => N-Succinyl-L-glutamate. N-Succinyl-L-glutamate 5-semialdehyde + NAD+ + H2O <=> N-Succinyl-L-glutamate + NADH + H+ (R05049, EC 1.2.1.71). Catalysed by succinylglutamic semialdehyde dehydrogenase: astD (D0Y50_01635).
(5) N-Succinyl-L-glutamate => L-Glutamate. N-Succinyl-L-glutamate + H2O <=> L-Glutamate + Succinate (R00411, EC 3.5.1.96). Catalysed by succinylglutamate desuccinylase: astE (D0Y50_07090).

[Further reactions]
- L-Arginine => Agmatine. L-Arginine <=> Agmatine + CO2 (R00566, EC 4.1.1.19). Catalysed by arginine decarboxylase: D0Y50_00970.
- N4-Acetylaminobutanal => 4-Acetamidobutanoate. N4-Acetylaminobutanal + NAD+ + H2O <=> 4-Acetamidobutanoate + NADH + H+ (R05050, EC 1.2.1.3). Catalysed by aldehyde dehydrogenase (NAD+): D0Y50_02095.
- (S)-1-Pyrroline-5-carboxylate <=> L-Proline. L-Proline + NAD+ <=> (S)-1-Pyrroline-5-carboxylate + NADH + H+ (R01248, EC 1.5.1.2). Catalysed by pyrroline-5-carboxylate reductase: D0Y50_14855.
- 4-Guanidinobutanamide => 4-Guanidinobutanoate. 4-Guanidinobutanamide + H2O <=> 4-Guanidinobutanoate + Ammonia (R03180, EC 3.5.1.4). Catalysed by amidase: D0Y50_00830.
- N-Carbamoylputrescine => Putrescine. N-Carbamoylputrescine + H2O <=> Putrescine + CO2 + Ammonia (R01152, EC 3.5.1.53). Catalysed by N-carbamoylputrescine amidase: D0Y50_17560.
- 4-Aminobutyraldehyde => 4-Aminobutanoate. 4-Aminobutyraldehyde + NADP+ + H2O <=> 4-Aminobutanoate + NADPH + H+ (R01986, EC 1.2.1.3). Catalysed by aldehyde dehydrogenase (NAD+): D0Y50_02095.
- 4-Aminobutyraldehyde => 4-Aminobutanoate. 4-Aminobutyraldehyde + NAD+ + H2O <=> 4-Aminobutanoate + NADH + H+ (R02549, EC 1.2.1.3). Catalysed by aldehyde dehydrogenase (NAD+): D0Y50_02095.
- Putrescine => N-Acetylputrescine. Acetyl-CoA + Putrescine <=> CoA + N-Acetylputrescine (R01154, EC 2.3.1.57). Catalysed by diamine N-acetyltransferase: D0Y50_06575.
- Agmatine => N1-[(S)-3-amino-3-carboxypropyl]agmatine. N1-[(S)-3-amino-3-carboxypropyl]agmatine + NADP+ + H2O <=> Agmatine + L-Aspartate 4-semialdehyde + NADPH + H+ (R13291, EC 1.5.1.55). Catalysed by carboxyaminopropylagmatine dehydrogenase: D0Y50_14970.
- N1-[(S)-3-amino-3-carboxypropyl]agmatine => N1-(3-Aminopropyl)agmatine. N1-[(S)-3-amino-3-carboxypropyl]agmatine <=> N1-(3-Aminopropyl)agmatine + CO2 (R13284, EC 4.1.1.127). Catalysed by carboxyaminopropylagmatine decarboxylase: nspC (D0Y50_14975).
- L-Glutamate 5-semialdehyde => L-Glutamate. L-Glutamate 5-semialdehyde + NAD+ + H2O <=> L-Glutamate + NADH + H+ (R00245, EC 1.2.1.88). Catalysed by RHH-type transcriptional regulator, proline utilization regulon repressor / proline dehydrogenase / delta 1-pyrroline-5-carboxylate dehydrogenase: putA.
- (S)-1-Pyrroline-5-carboxylate => L-Glutamate. (S)-1-Pyrroline-5-carboxylate + NAD+ + 2 H2O <=> L-Glutamate + NADH + H+ (R00707, EC 1.2.1.88). Catalysed by RHH-type transcriptional regulator, proline utilization regulon repressor / proline dehydrogenase / delta 1-pyrroline-5-carboxylate dehydrogenase: putA.
- L-Proline => Hydroxyproline. L-Proline + 2-Oxoglutarate + Oxygen <=> Hydroxyproline + Succinate + CO2 (R01252, EC 1.14.11.2). Catalysed by prolyl 4-hydroxylase: D0Y50_02975.
- L-1-Pyrroline-3-hydroxy-5-carboxylate => Hydroxyproline. Hydroxyproline + NAD+ <=> L-1-Pyrroline-3-hydroxy-5-carboxylate + NADH + H+ (R03291, EC 1.5.1.2). Catalysed by pyrroline-5-carboxylate reductase: D0Y50_14855.
- L-1-Pyrroline-3-hydroxy-5-carboxylate => Hydroxyproline. Hydroxyproline + NADP+ <=> L-1-Pyrroline-3-hydroxy-5-carboxylate + NADPH + H+ (R03293, EC 1.5.1.2). Catalysed by pyrroline-5-carboxylate reductase: D0Y50_14855.
- L-4-Hydroxyglutamate semialdehyde => L-erythro-4-Hydroxyglutamate. L-erythro-4-Hydroxyglutamate + NADH + H+ <=> L-4-Hydroxyglutamate semialdehyde + NAD+ + H2O (R05051, EC 1.2.1.88). Catalysed by RHH-type transcriptional regulator, proline utilization regulon repressor / proline dehydrogenase / delta 1-pyrroline-5-carboxylate dehydrogenase: putA.
- L-erythro-4-Hydroxyglutamate => (4R)-4-Hydroxy-2-oxoglutarate. L-erythro-4-Hydroxyglutamate + 2-Oxoglutarate <=> (4R)-4-Hydroxy-2-oxoglutarate + L-Glutamate (R05052, EC 2.6.1.1). Catalysed by aspartate aminotransferase: D0Y50_08435.
- L-erythro-4-Hydroxyglutamate => (4R)-4-Hydroxy-2-oxoglutarate. D-Aspartate + (4R)-4-Hydroxy-2-oxoglutarate <=> Oxaloacetate + L-erythro-4-Hydroxyglutamate (R05053, EC 2.6.1.21). Catalysed by D-alanine transaminase: D0Y50_08340.
- L-1-Pyrroline-3-hydroxy-5-carboxylate => L-erythro-4-Hydroxyglutamate. L-1-Pyrroline-3-hydroxy-5-carboxylate + NAD+ + 2 H2O <=> L-erythro-4-Hydroxyglutamate + NADH + H+ (R04444, EC 1.2.1.88). Catalysed by RHH-type transcriptional regulator, proline utilization regulon repressor / proline dehydrogenase / delta 1-pyrroline-5-carboxylate dehydrogenase: putA.
- L-1-Pyrroline-3-hydroxy-5-carboxylate => L-erythro-4-Hydroxyglutamate. L-1-Pyrroline-3-hydroxy-5-carboxylate + NADP+ + 2 H2O <=> L-erythro-4-Hydroxyglutamate + NADPH + H+ (R04445, EC 1.2.1.88). Catalysed by RHH-type transcriptional regulator, proline utilization regulon repressor / proline dehydrogenase / delta 1-pyrroline-5-carboxylate dehydrogenase: putA.
- Peptide => L-Proline. Peptide + H2O <=> L-Proline + Peptide (R00135, EC 3.4.11.5). Catalysed by proline iminopeptidase: pip (D0Y50_13430), pip (D0Y50_17240).

[Modules complete in this genome]
- Proline biosynthesis, glutamate => proline (M00015)
- Proline degradation, proline => glutamate (M00970)
